CTP biosynthesis via salvage pathway in Seriola lalandi dorsalis

Class: Pyrimidine metabolism. Proteins placed by automatic annotation (unreviewed entries).

Sub-pathway: CTP from cytidine
Step 1 of 3: uridine/cytidine kinase (EC 2.7.1.48). Genes: ENSSLDG00000007760.1 (A0A3B4X2K3), ENSSLDG00000015905.1 (A0A3B4XWY8), ENSSLDG00000024904.1 (A0A3B4YPK2), ENSSLDG00000025102.1 (A0A3B4YQG2)
  uridine + ATP = UMP + ADP + H(+) [RHEA:16825]
  cytidine + ATP = CMP + ADP + H(+) [RHEA:24674]
Step 1 of 3: uridine/cytidine kinase (EC 2.7.1.48). Genes: ENSSLDG00000000517.1 (A0A3B4W9G1), ENSSLDG00000020296.1 (A0A3B4Y9H0), ENSSLDG00000025102.1 (A0A3B4YQG7), ENSSLDG00000024904.1 (A0A3B4YRR5)
  cytidine + ATP = CMP + ADP + H(+) [RHEA:24674]
  uridine + ATP = UMP + ADP + H(+) [RHEA:16825]
